UDP-alpha-D-glucuronate biosynthesis in Wenjunlia vitaminophila

Class: Nucleotide-sugar biosynthesis. Proteins placed by automatic annotation (unreviewed entries).

Sub-pathway: UDP-alpha-D-glucuronate from UDP-alpha-D-glucose
Step 1 of 1: UDP-glucose 6-dehydrogenase (EC 1.1.1.22). Genes: AQ490_23000 (A0A0T6LRJ1)
  UDP-alpha-D-glucose + 2 NAD(+) + H2O = UDP-alpha-D-glucuronate + 2 NADH + 3 H(+) [RHEA:23596]
